Organism: Rhodophyticola CCM32, genome GCF_004751985.1 (Alphaproteobacteria); 5 of 13 orthologous groups of one pathway present.

- PanB, Ketopantoate hydroxymethyltransferase (COG0413; EC 2.1.2.11): E2K80_RS10535 (WP_210405366.1, 136 aa)
- PanE, Ketopantoate reductase (COG1893; EC 1.1.1.169): E2K80_RS17990 (WP_135376252.1, 334 aa)
- CoaBC, Phosphopantothenoylcysteine synthetase (COG0452; EC 4.1.1.36;EC 6.3.2.5): E2K80_RS01900 (WP_135372232.1, 399 aa)
- CoaD, Phosphopantetheine adenylyltransferase (COG0669; EC 2.7.7.3): E2K80_RS08090 (WP_135374378.1, 164 aa)
- CoaE, Dephospho-CoA kinase (COG0237; EC 2.7.1.24): E2K80_RS16080 (WP_135375917.1, 197 aa)
Not found in this genome: PanD (COG0853), GadA (COG0076), PanC (COG0414), aPPS (COG1701), CoaA (COG1072), PanK (COG5146), PoK (COG1829), CAB4 (COG1019)

Pathway or system: Pantothenate/CoA biosynthesis.
